A KEGG organism pathway
Organism: Tissierella sp. MB52-C2 (Prokaryotes > Bacteria > other Bacillota > Tissierella)
The steps and any description are KEGG's general ones. This genome's genes are matched to them by orthology.

## Reactions
  L-Aspartate => 4-Phospho-L-aspartate. ATP + L-Aspartate <=> ADP + 4-Phospho-L-aspartate (R00480, EC 2.7.2.4). Catalysed by aspartate kinase: dapG (RBU61_02380), RBU61_18290, RBU61_18795.
  Pyruvate + L-Aspartate 4-semialdehyde => (2S,4S)-4-Hydroxy-2,3,4,5-tetrahydrodipicolinate. L-Aspartate 4-semialdehyde + Pyruvate <=> (2S,4S)-4-Hydroxy-2,3,4,5-tetrahydrodipicolinate + H2O (R10147, EC 4.3.3.7). Catalysed by 4-hydroxy-tetrahydrodipicolinate synthase: dapA (RBU61_00270).
  (2S,4S)-4-Hydroxy-2,3,4,5-tetrahydrodipicolinate => 2,3,4,5-Tetrahydrodipicolinate. 2,3,4,5-Tetrahydrodipicolinate + NAD+ + H2O <=> (2S,4S)-4-Hydroxy-2,3,4,5-tetrahydrodipicolinate + NADH + H+ (R04198, EC 1.17.1.8). Catalysed by 4-hydroxy-tetrahydrodipicolinate reductase: dapB (RBU61_00275).
  (2S,4S)-4-Hydroxy-2,3,4,5-tetrahydrodipicolinate => 2,3,4,5-Tetrahydrodipicolinate. 2,3,4,5-Tetrahydrodipicolinate + NADP+ + H2O <=> (2S,4S)-4-Hydroxy-2,3,4,5-tetrahydrodipicolinate + NADPH + H+ (R04199, EC 1.17.1.8). Catalysed by 4-hydroxy-tetrahydrodipicolinate reductase: dapB.

## Other genes on the map
  RBU61_00265: aspartate-semialdehyde dehydrogenase [K00133; EC 1.2.1.11]

This pathway is Monobactam biosynthesis - Tissierella sp. MB52-C2.
KEGG pathway tiz00261
Class: Metabolism > Biosynthesis of other secondary metabolites
